Tetrahydrofolate interconversion in Granulicatella elegans ATCC 700633

Class: One-carbon metabolism. Proteins placed by automatic annotation (unreviewed entries).

Member: methylenetetrahydrofolate reductase (NADH) (EC 1.5.1.54); methylenetetrahydrofolate reductase [NAD(P)H] (EC 1.5.1.20). Genes: HMPREF0446_01443 (D0BNA8)
  (6S)-5-methyl-5,6,7,8-tetrahydrofolate + NAD(+) = (6R)-5,10-methylene-5,6,7,8-tetrahydrofolate + NADH + H(+) [RHEA:19821]
Member: formate--tetrahydrofolate ligase (EC 6.3.4.3). Genes: fhs (HMPREF0446_00195, D0BJR0)
  (6S)-5,6,7,8-tetrahydrofolate + formate + ATP = (6R)-10-formyltetrahydrofolate + ADP + phosphate [RHEA:20221]
Member: methylenetetrahydrofolate dehydrogenase (NADP(+)) (EC 1.5.1.5); methenyltetrahydrofolate cyclohydrolase (EC 3.5.4.9). Genes: folD (HMPREF0446_00273, D0BJY8)
  (6R)-5,10-methylene-5,6,7,8-tetrahydrofolate + NADP(+) = (6R)-5,10-methenyltetrahydrofolate + NADPH [RHEA:22812]
  (6R)-5,10-methenyltetrahydrofolate + H2O = (6R)-10-formyltetrahydrofolate + H(+) [RHEA:23700]
